Entner-Doudoroff pathway in Brooklawnia sp. SH051

Genome GCF_030297015.1 (Actinomycetota); 1 of 1 orthologous groups present.

- Eda, 2-keto-3-deoxy-6-phosphogluconate aldolase (COG0800; EC 4.1.2.14): QUE25_RS07650 (WP_286263679.1, 214 aa), QUE25_RS08140 (WP_286263877.1, 215 aa), QUE25_RS10025 (WP_286264586.1, 199 aa)
  2-dehydro-3-deoxy-6-phospho-D-gluconate = D-glyceraldehyde 3-phosphate + pyruvate
